Pyridoxal phosphate biosynthesis in Methanomicrobium antiquum DSM 21220

Genome GCF_029633915.1 (Euryarchaeota); 3 of 8 orthologous groups present.

- pdxK, Pyridoxal/pyridoxine/pyridoxamine kinase (COG2240; EC 2.7.1.35): L1994_RS08260 (WP_278098972.1, 328 aa)
- SNZ1, Pyridoxal 5'-phosphate synthase subunit PdxS (COG0214; EC 4.3.3.6): L1994_RS02275 (WP_278100076.1, 298 aa), L1994_RS08455 (WP_278099011.1, 298 aa)
- SNZ2, Pyridoxal 5'-phosphate synthase subunit PdxT (glutamine amidotransferase) (COG0311; EC 4.3.3.6): L1994_RS08450 (WP_278099010.1, 197 aa)
Not found in this genome: PdxB (COG1052), dxs (COG1154), pdxA (COG1995), pdxJ (COG0854), pdxH (COG0259)
